Organism: Oropetium thomaeum
Source: MapMan bin assignment (PLAZA 5.0)

Genes assigned to this bin (6):
Ot_Chr1_g14231, Ot_Chr5_g05156, Ot_Chr1_g02912, Ot_Chr6_g12310, Ot_Chr1_g20061, Ot_Chr6_g01772

MapMan bin: Cell cycle organisation > cell cycle control > cyclin-dependent regulation > cyclin activities > cyclin (CYCP)
Identifier: 13.1.1.1.7
Parent bin: Cell cycle organisation > cell cycle control > cyclin-dependent regulation > cyclin activities
